Organism: Chenopodium quinoa
Source: MapMan bin assignment (MapMan store resource 546)

Genes assigned to this bin (2):
- aur62024446-ra
- aur62026036-ra

MapMan bin: Cell wall organisation > cellulose > cellulose synthase complex (CSC) > CSC assembly > regulatory protein (STELLO)
Identifier: 21.1.1.2.1
Parent bin: Cell wall organisation > cellulose > cellulose synthase complex (CSC) > CSC assembly
